Protein neddylation in Cryomyces minteri

Class: Protein modification. Proteins placed by automatic annotation (unreviewed entries).

Other members. Genes: B0A49_05275 (A0A4U0WQQ9), B0A49_01268 (A0A4U0XVT6), B0A49_02869 (A0A4V5NEH2)
